Nicotinate and nicotinamide metabolism in Anabaena sp. 90
Subsystem of KBase model GCF_000312705.1, a genome-scale metabolic model of Anabaena sp. 90. It holds 9 reactions and 10 genes.
The model file names no subsystems; reactions are grouped by the subsystem or pathway that their identifiers have in BiGG, VMH, KEGG or MetaCyc, so a group may be only a fragment of its pathway.

- NAD + NADPH <=> NADH + NADP in the cytosol. NADPH:NAD+ oxidoreductase (B-specific) (EC 1.6.1.1, 1.6.1.2, 1.6.1.3), encoded by (ANA_RS15930 and ANA_RS15935) or ANA_RS15940.
- ATP + NAD <=> NADP + ADP + H+ in the cytosol. ATP:NAD+ 2'-phosphotransferase (EC 2.7.1.23), encoded by ANA_RS11740 and ANA_RS04060.
- O2 + L-Aspartate => H2O2 + H+ + Iminoaspartate in the cytosol. L-aspartate:oxygen oxidoreductase (EC 1.4.3.16), encoded by ANA_RS16325.
- Glycerone-phosphate + Iminoaspartate => 2 H2O + Phosphate + Quinolinate in the cytosol. glycerone phosphate:iminosuccinate alkyltransferase (cyclizing) (EC 2.5.1.72), encoded by ANA_RS22035.
- H+ + PRPP + Quinolinate => CO2 + PPi + Nicotinate ribonucleotide in the cytosol. Nicotinate-nucleotide:pyrophosphate phosphoribosyltransferase (carboxylating) (EC 2.4.2.19), encoded by ANA_RS18720.
- ATP + Nicotinate ribonucleotide <=> PPi + Deamido-NAD in the cytosol. ATP:nicotinamide-nucleotide adenylyltransferase (EC 2.7.7.1, 2.7.7.18), encoded by ANA_RS02740.
- H2O + ATP + L-Glutamine + Deamido-NAD => NAD + PPi + AMP + L-Glutamate + 2 H+ in the cytosol. Deamido-NAD+:L-glutamine amido-ligase (AMP-forming) (EC 6.3.5.1), encoded by ANA_RS02730.
- ATP + NH3 + Deamido-NAD => NAD + PPi + AMP + 2 H+ in the cytosol. deamido-NAD+:ammonia ligase (AMP-forming) (EC 6.3.1.5, 6.3.5.1), encoded by ANA_RS02730.
- PRPP + Niacin => PPi + Nicotinate ribonucleotide in the cytosol. Nicotinate D-ribonucleotide:diphosphate phosphoribosyltransferase (EC 2.4.2.11), no gene assigned.

Genes: ANA_RS22035, ANA_RS02730, ANA_RS18720, ANA_RS02740, ANA_RS15930, ANA_RS15935, ANA_RS15940, ANA_RS11740, ANA_RS04060, ANA_RS16325